phaeogem Hapterophycus canaliculatus MALE: H. pylori 26695 O-antigen biosynthesis
Organism: Hapterophycus canaliculatus
3 reactions and 6 genes.

reaction | equation | compartment | EC | gene rule | PMID
RXN2DNV-27 | UDP-α-D-galactose + α-D-GlcNAc-(1→2)-[α-D,D-Hep-(1→3)]3-α-D-Glu-(1→3)-[α-D-Glu-(1→6)]3-α-D,D-Hep-(1→3)-β-L-Fuc-(1→3)-α-D-GlcNAc-diphospho-ditrans,octacis-undecaprenol → β-D-Gal-(1→4)-α-D-GlcNAc-(1→2)-[α-D,D-Hep-(1→3)]3-α-D-Glu-(1→3)-[α-D-Glu-(1→6)]3-α-D,D-Hep-(1→3)-β-L-Fuc-(1→3)-α-D-GlcNAc-diphospho-ditrans,octacis-undecaprenol + H+ + UDP | cytosol | - | (H_canaliculatus_M_contigs65012_2_1 and H_canaliculatus_M_contigs11872_3_1 and H_canaliculatus_M_contigs11872_2_1) or (H_canaliculatus_M_contigs54933_1_1 and H_canaliculatus_M_contigs41542_1_1) or (H_canaliculatus_M_contigs10803_2_1) | -
RXN2DNV-30 | UDP-α-D-galactose + α-D-GlcNAc-(1→2)-β-D-Gal-(1→4)-[α-L-Fuc-(1→3)]-α-D-GlcNAc-(1→2)-[α-D,D-Hep-(1→3)]3-α-D-Glu-(1→3)-[α-D-Glu-(1→6)]3-α-D,D-Hep-(1→3)-β-L-Fuc-(1→3)-α-D-GlcNAc-diphospho-ditrans,octacis-undecaprenol → β-D-Gal-(1→4)-α-D-GlcNAc-(1→2)-β-D-Gal-(1→4)-[α-L-Fuc-(1→3)]-α-D-GlcNAc-(1→2)-[α-D,D-Hep-(1→3)]3-α-D-Glu-(1→3)-[α-D-Glu-(1→6)]3-α-D,D-Hep-(1→3)-β-L-Fuc-(1→3)-α-D-GlcNAc-diphospho-ditrans,octacis-undecaprenol + H+ + UDP | cytosol | - | (H_canaliculatus_M_contigs65012_2_1 and H_canaliculatus_M_contigs11872_3_1 and H_canaliculatus_M_contigs11872_2_1) or (H_canaliculatus_M_contigs54933_1_1 and H_canaliculatus_M_contigs41542_1_1) or (H_canaliculatus_M_contigs10803_2_1) | -
RXN2DNV-33 | UDP-α-D-galactose + β-D-GlcNAc-(1→3)-{β-D-Gal-(1→4)-[α-L-Fuc-(1→3)]-α-D-GlcNAc-(1→2)}2-[α-D,D-Hep-(1→3)]3-α-D-Glu-(1→3)-[α-D-Glu-(1→6)]3-α-D,D-Hep-(1→3)-β-L-Fuc-(1→3)-α-D-GlcNAc-diphospho-ditrans,octacis-undecaprenol → β-D-Gal-(1→4)-β-D-GlcNAc-(1→3)-{β-D-Gal-(1→4)-[α-L-Fuc-(1→3)]-α-D-GlcNAc-(1→2)}2-[α-D,D-Hep-(1→3)]3-α-D-Glu-(1→3)-[α-D-Glu-(1→6)]3-α-D,D-Hep-(1→3)-β-L-Fuc-(1→3)-α-D-GlcNAc-diphospho-ditrans,octacis-undecaprenol + H+ + UDP | cytosol | - | (H_canaliculatus_M_contigs65012_2_1 and H_canaliculatus_M_contigs11872_3_1 and H_canaliculatus_M_contigs11872_2_1) or (H_canaliculatus_M_contigs54933_1_1 and H_canaliculatus_M_contigs41542_1_1) or (H_canaliculatus_M_contigs10803_2_1) | -

Genes: H_canaliculatus_M_contigs65012_2_1, H_canaliculatus_M_contigs11872_3_1, H_canaliculatus_M_contigs11872_2_1, H_canaliculatus_M_contigs54933_1_1, H_canaliculatus_M_contigs41542_1_1, H_canaliculatus_M_contigs10803_2_1